# Phytohormone action > ethylene > biosynthesis > regulatory substrate adaptor of CUL3-BTB E3 ubiquitin ligase (ETO)

Organism: Lupinus albus
Source: MapMan bin assignment (PLAZA 5.0)

Genes assigned to this bin (6):
Lalb_Chr01g0020021, Lalb_Chr01g0023251, Lalb_Chr07g0191221, Lalb_Chr10g0103511, Lalb_Chr13g0291411, Lalb_Chr17g0345261

Identifier: 11.5.1.3
Parent bin: Phytohormone action > ethylene > biosynthesis
